One subsystem of EMBL GEMs Mycobacterium salmoniphilum D16Q15, a genome-scale metabolic model of Mycobacterium salmoniphilum D16Q15: 41 reactions and 21 genes.
The model file names no subsystems; reactions are grouped by the subsystem or pathway that their identifiers have in BiGG, VMH, KEGG or MetaCyc, so a group may be only a fragment of its pathway.

1. Acetaldehyde reversible transport
   Acetaldehyde [extracellular space] <=> Acetaldehyde [cytosol]
   Genes: none (spontaneous)

2. N-acetylneuraminate proton symport
   N-Acetylneuraminate [extracellular space] + H+ [extracellular space] => N-Acetylneuraminate [cytosol] + H+ [cytosol]
   Genes: WP_099051706.1

3. 2 oxoglutarate reversible transport via symport
   2-Oxoglutarate [extracellular space] + H+ [extracellular space] <=> 2-Oxoglutarate [cytosol] + H+ [cytosol]
   Genes: WP_078323500.1

4. L arganine reversible transport via proton symport
   L-Arginine [extracellular space] + H+ [extracellular space] => L-Arginine [cytosol] + H+ [cytosol]
   Genes: WP_078323745.1

5. ARGtiDF
   L-Arginine [extracellular space] <=> L-Arginine [cytosol]
   Genes: WP_078323479.1

6. Aspartate transport via proton symport (2 H)
   L-Aspartate [extracellular space] + 2 H+ [extracellular space] => L-Aspartate [cytosol] + 2 H+ [cytosol]
   Genes: WP_078327600.1

7. Butyrate transport via proton symport, reversible
   Butyrate (n-C4:0) [extracellular space] + H+ [extracellular space] <=> Butyrate (n-C4:0) [cytosol] + H+ [cytosol]

8. Benzoate transport (diffusion)
   Benzoate [extracellular space] <=> Benzoate [cytosol]
   Genes: none (spontaneous)

9. Choline transport via proton symport
   Choline [extracellular space] + H+ [extracellular space] <=> Choline [cytosol] + H+ [cytosol]
   Genes: WP_078323246.1

10. CO2 transporter via diffusion
   CO2 [extracellular space] <=> CO2 [cytosol]
   Genes: none (spontaneous)

11. Deoxyadenosine transport in via proton symport
   Deoxyadenosine [extracellular space] + H+ [extracellular space] => Deoxyadenosine [cytosol] + H+ [cytosol]
   Genes: WP_078325838.1

12. Deoxycytidine transport in via proton symport
   Deoxycytidine [extracellular space] + H+ [extracellular space] => Deoxycytidine [cytosol] + H+ [cytosol]
   Genes: WP_078325838.1

13. Deoxyguanosine transport in via proton symport
   Deoxyguanosine [extracellular space] + H+ [extracellular space] => Deoxyguanosine [cytosol] + H+ [cytosol]
   Genes: WP_078325838.1

14. Deoxyinosine transport in via proton symport
   Deoxyinosine [extracellular space] + H+ [extracellular space] => Deoxyinosine [cytosol] + H+ [cytosol]
   Genes: WP_078325838.1

15. Deoxyuridine transport in via proton symport
   Deoxyuridine [extracellular space] + H+ [extracellular space] => Deoxyuridine [cytosol] + H+ [cytosol]
   Genes: WP_078325838.1

16. Fumarate transport via proton symport (2 H)
   Fumarate [extracellular space] + 2 H+ [extracellular space] => Fumarate [cytosol] + 2 H+ [cytosol]
   Genes: WP_078327600.1

17. Glyceraldehyde facilitated diffusion
   D-Glyceraldehyde [extracellular space] <=> D-Glyceraldehyde [cytosol]
   Genes: WP_078324382.1

18. Glycerol transport via channel
   Glycerol [cytosol] <=> Glycerol [extracellular space]
   Genes: WP_078324382.1

19. Glycine reversible transport via proton symport
   Glycine [extracellular space] + H+ [extracellular space] <=> Glycine [cytosol] + H+ [cytosol]
   Genes: WP_078323464.1

20. Guanosine transport in via proton symport
   Guanosine [extracellular space] + H+ [extracellular space] => Guanosine [cytosol] + H+ [cytosol]
   Genes: WP_078325838.1

21. Guanine reversible transport via proton symport
   Guanine [extracellular space] + H+ [extracellular space] => Guanine [cytosol] + H+ [cytosol]
   Genes: WP_078323931.1

22. H2O transport via diffusion
   H2O [extracellular space] <=> H2O [cytosol]
   Genes: WP_078324921.1 (can also be spontaneous)

23. H2St
   Hydrogen sulfide [extracellular space] <=> Hydrogen sulfide [cytosol]
   Genes: none (spontaneous)

24. Hypoxanthine reversible transport via proton symport
   H+ [extracellular space] + Hypoxanthine [extracellular space] => H+ [cytosol] + Hypoxanthine [cytosol]
   Genes: WP_078323931.1

25. Potassium reversible transport  via proton symport
   H+ [extracellular space] + Potassium [extracellular space] => H+ [cytosol] + Potassium [cytosol]
   Genes: WP_099051528.1

26. LYStiDF
   L-Lysine [extracellular space] <=> L-Lysine [cytosol]
   Genes: WP_078323479.1

27. Malate transport via proton symport (2 H)
   2 H+ [extracellular space] + L-Malate [extracellular space] => 2 H+ [cytosol] + L-Malate [cytosol]
   Genes: WP_078327600.1

28. Sodium proton antiporter  HNA is 11
   Sodium [cytosol] + H+ [extracellular space] => H+ [cytosol] + Sodium [extracellular space]
   Genes: WP_078313072.1 or WP_078323112.1 or WP_078324385.1 or WP_078324705.1 or WP_078324926.1

29. Ammonia reversible transport
   Ammonium [extracellular space] <=> Ammonium [cytosol]
   Genes: WP_078324360.1 (can also be spontaneous)

30. NO transport (diffusion)
   Nitric oxide [extracellular space] <=> Nitric oxide [cytosol]

31. O2 transport  diffusion
   O2 [extracellular space] <=> O2 [cytosol]
   Genes: none (spontaneous)

32. Pantothenate reversible transport via proton symport
   H+ [extracellular space] + (R)-Pantothenate [extracellular space] <=> H+ [cytosol] + (R)-Pantothenate [cytosol]
   Genes: WP_078325202.1

33. L proline reversible transport via proton symport
   H+ [extracellular space] + L-Proline [extracellular space] <=> H+ [cytosol] + L-Proline [cytosol]
   Genes: WP_078323464.1 or WP_099051706.1

34. Spermidine transport out via proton antiport
   Spermidine [cytosol] + H+ [extracellular space] => H+ [cytosol] + Spermidine [extracellular space]
   Genes: WP_078323841.1

35. Succinate transport via proton symport (2 H)
   2 H+ [extracellular space] + Succinate [extracellular space] => 2 H+ [cytosol] + Succinate [cytosol]
   Genes: WP_078327600.1

36. Succinate transport via proton symport
   H+ [extracellular space] + Succinate [extracellular space] <=> H+ [cytosol] + Succinate [cytosol]
   Genes: WP_078325389.1 or WP_078327600.1

37. Urea transport via facilitate diffusion
   Urea [extracellular space] <=> Urea [cytosol]
   Genes: WP_078324382.1

38. Uridine transport in via proton symport
   H+ [extracellular space] + Uridine [extracellular space] => H+ [cytosol] + Uridine [cytosol]
   Genes: WP_078325838.1

39. Xanthosine transport in via proton symport
   H+ [extracellular space] + Xanthosine [extracellular space] <=> H+ [cytosol] + Xanthosine [cytosol]
   Genes: WP_078325838.1

40. Ornithine transport via diffusion
   Ornithine [extracellular space] <=> Ornithine [cytosol]
   Genes: WP_078323479.1

41. Putrescine/ornithine antiporter
   Ornithine [cytosol] + Putrescine [extracellular space] <=> Putrescine [cytosol] + Ornithine [extracellular space]

Genes: WP_099051706.1, WP_078323500.1, WP_078323745.1, WP_078323479.1, WP_078327600.1, WP_078323246.1, WP_078325838.1, WP_078324382.1, WP_078323464.1, WP_078323931.1, WP_078324921.1, WP_099051528.1, WP_078313072.1, WP_078323112.1, WP_078324385.1, WP_078324705.1, WP_078324926.1, WP_078324360.1, WP_078325202.1, WP_078323841.1, WP_078325389.1

Subsystem: Transport, extracellular